Steroid biosynthesis - Pseudofrankia inefficax
KEGG pathway fri00100
Organism: Pseudofrankia inefficax (Prokaryotes > Bacteria > Actinomycetota > Pseudofrankia)
Genes are placed on KEGG's reference pathway by orthology. The organism may not use every step.
Class: Metabolism > Lipid metabolism

Reactions
- Cycloartenol => 24-Methylidenecycloartanol. Cycloartenol + S-Adenosyl-L-methionine <=> 24-Methylidenecycloartanol + S-Adenosyl-L-homocysteine (R07481, EC 2.1.1.41). Catalysed by sterol 24-C-methyltransferase: FraEuI1c_2154.
- Zymosterol => Fecosterol. S-Adenosyl-L-methionine + Zymosterol <=> S-Adenosyl-L-homocysteine + Fecosterol (R04427, EC 2.1.1.41). Catalysed by sterol 24-C-methyltransferase: FraEuI1c_2154.
